RNA biosynthesis > transcriptional regulation > MYB  transcription factor superfamily > transcription factor (GARP)
Ananas comosus, MapMan bin assignment (PLAZA 5.0)

Identifier: 15.5.2.3
Parent bin: RNA biosynthesis > transcriptional regulation > MYB  transcription factor superfamily

Genes assigned to this bin (33):
- Aco000309
- Aco001094
- Aco001685
- Aco004924
- Aco004939
- Aco006616
- Aco007475
- Aco008558
- Aco010145
- Aco012913
- Aco013405
- Aco014587
- Aco017021
- Aco017080
- Aco017082
- Aco018877
- Aco019267
- Aco031310
- LOC109705359 (probable transcription factor RL9)
- LOC109707278 (probable transcription factor KAN2)
- LOC109707506 (two-component response regulator-like APRR2)
- LOC109707663 (myb-like protein AA)
- LOC109711799 (protein PHOSPHATE STARVATION RESPONSE 3)
- LOC109712218 (myb-related protein 2-like)
- LOC109713407 (myb family transcription factor PHL11-like)
- LOC109716348 (myb family transcription factor EFM)
- LOC109719246 (myb-related protein 2-like)
- LOC109724649 (protein PHOSPHATE STARVATION RESPONSE 1-like)
- LOC109724651 (myb family transcription factor PHL12-like)
- LOC109725032 (myb family transcription factor PHL7-like)
- LOC109727696 (probable transcription factor KAN2)
- LOC109727919 (two-component response regulator ARR2)
- LOC109728781 (probable transcription factor KAN2)
